# Biosynthesis of various plant secondary metabolites - Serratia inhibens
KEGG pathway sply00999
Organism: Serratia inhibens (Prokaryotes > Bacteria > Enterobacteria > Serratia)
Projected from a reference pathway through KEGG orthologs, so not all of it need apply to this organism.
Class: Metabolism > Biosynthesis of other secondary metabolites

## Reactions
- L-Methionine => S-Adenosyl-L-methionine. Orthophosphate + Diphosphate + S-Adenosyl-L-methionine <=> ATP + L-Methionine + H2O (R00177, EC 2.5.1.6). Catalysed by S-adenosylmethionine synthetase: metK (Q5A_021055).
- cis-beta-D-Glucosyl-2-hydroxycinnamate => cis-2-Hydroxycinnamate. cis-beta-D-Glucosyl-2-hydroxycinnamate + H2O <=> cis-2-Hydroxycinnamate + D-Glucose (R04998, EC 3.2.1.21). Catalysed by beta-glucosidase: bglX (Q5A_006895).
- 3-Dehydroshikimate => 3,5-Dehydroshikimate. 3-Dehydroshikimate + NADP+ <=> 3,5-Dehydroshikimate + NADPH + H+ (R12885, EC 1.1.1.25). Catalysed by shikimate dehydrogenase: aroE_2 (Q5A_023480).

## Compounds on the reference map, across all species
S-Adenosyl-L-methionine; Acetyl-CoA; Oxaloacetate; L-Aspartate; L-Methionine; Phosphoenolpyruvate; L-Tryptophan; L-Phenylalanine; L-Tyrosine; Malonyl-CoA; Anthranilate; Agmatine; p-Coumaroyl-CoA; Chorismate; Prephenate; Caffeoyl-CoA; Geranylgeranyl diphosphate; Feruloyl-CoA; trans-Cinnamate; trans,trans-Farnesyl diphosphate; Indole; Shikimate; Coniferyl alcohol; Squalene; Bergaptol; Xanthotoxol; (S)-2,3-Epoxysqualene; 1-O-Galloyl-beta-D-glucose; 3-(2-Hydroxyphenyl)propanoate; Gallate; Scopolin; Bergapten; Scopoletin; trans-2-Hydroxycinnamate; Xanthotoxin; Isopimpinellin; Dihydrocoumarin; 3-Dehydroshikimate; 5-Hydroxyxanthotoxin; Indoleglycerol phosphate; p-Coumaroylagmatine; Pentagalloylglucose; DIMBOA-glucoside; trans-beta-D-Glucosyl-2-hydroxycinnamate; Nicotianamine; (+)-Pinoresinol; cis-2-Hydroxycinnamate; cis-beta-D-Glucosyl-2-hydroxycinnamate; Coumarin; Zeaxanthin; Dronabinol; Cannabidiol; Gramine; Hordatine A; Hordatine B; Crocetin; Crocin; beta-Amyrin; Echinocystic acid; Ginsenoside Rg1; Quillaic acid; Angelicin; Esculetin; Fraxetin; Marmesin; Psoralen; Scoparone; Umbelliferone; Deoxypodophyllotoxin; Dihydroanhydropodorhizol; Lariciresinol; Matairesinol; Cannabidiolic acid; Podophyllotoxin; 3-Hydroxyindolin-2-one; Indolin-2-one; 2'-Deoxymugineic acid; 3''-Deamino-3''-oxonicotianamine; Mugineic acid; 3-Epihydroxymugineic acid; 3-Epihydroxy-2'-deoxymugineic acid; HBOA; DIBOA; DIBOA-glucoside; Picrocrocin; Safranal; Oleanolic acid; trans-Crocetin (beta-D-glucosyl) (beta-D-gentibiosyl) ester; TRIBOA-glucoside; Isoscopoletin; Osthenol; Demethylsuberosin; Secoisolariciresinol; Feruloylagmatine; (+)-Columbianetin; Crocetin dialdehyde; (3S)-3-Hydroxycyclocitral; Dammarenediol-II; beta-D-Glucosyl crocetin; Bis(beta-D-glucosyl) crocetin; beta-D-Gentiobiosyl crocetin; Cannabigerolate; 3,5,7-Trioxododecanoyl-CoA; 2,4-Dihydroxy-6-pentylbenzoate; (-)-Lariciresinol; (-)-Pinoresinol; (+)-Secoisolariciresinol; Ginsenoside Rb1; Protopanaxadiol; Protopanaxatriol; Ginsenoside Rd; Ginsenoside Rg3; Ginsenoside F2; Ginsenoside F1; beta-Citraurin; Bursehernin; (-)-5'-Demethylyatein; Pluviatolide; 6-Hydroxyferuloyl-CoA; 3-(Aminomethyl)indole; (1H-Indol-3-yl)-N-methylmethanamine; Delta9-Tetrahydrocannabinolate; Sideretin; 2,4-Dihydroxycinnamoyl-CoA; Ginsenoside C-K; (20S)-Ginsenoside Rh2; Ginsenoside Rh1; Bergamottin; Epoxybergamottin; 6',7'-Dihydroxybergamottin; 3,5-Dehydroshikimate; 5,8-Dihydroxypsoralen; 8-Hydroxybergapten; 6,7,8-Trihydroxycoumarin; Quillaic acid 3-O-beta-D-glucuronide; Quillaic acid 3-O-beta-D-galactosyl-1,2-beta-D-glucuronide; Quillaic acid 3-O-beta-D-xylosyl-1,3-(beta-D-galactosyl-1,2)-beta-D-glucuronide; Quillaic acid 3-O-alpha-L-rhamnosyl-1,3-(beta-D-galactosyl-1,2)-beta-D-glucuronide; Quillaic acid 3-O-beta-D-xylosyl-1,3-(beta-D-galactosyl-1,2)-beta-D-glucuronide-28-O-beta-D-fucoside; Quillaic acid 3-O-alpha-L-rhamnosyl-1,3-(beta-D-galactosyl-1,2)-beta-D-glucuronide-28-O-beta-D-fucoside; Quillaic acid 3-O-beta-D-xylosyl-1,3-(beta-D-galactosyl-1,2)-beta-D-glucuronide-28-O-alpha-L-rhamnosyl-1,2-beta-D-fucoside; Quillaic acid 3-O-alpha-L-rhamnosyl-1,3-(beta-D-galactosyl-1,2)-beta-D-glucuronide-28-O-alpha-L-rhamnosyl-1,2-beta-D-fucoside; Quillaic acid 3-O-beta-D-xylosyl-1,3-(beta-D-galactosyl-1,2)-beta-D-glucuronide-28-O-beta-D-xylosyl-1,4-alpha-L-rhamnosyl-1,2-beta-D-fucoside; Quillaic acid 3-O-alpha-L-rhamnosyl-1,3-(beta-D-galactosyl-1,2)-beta-D-glucuronide-28-O-beta-D-xylosyl-1,4-alpha-L-rhamnosyl-1,2-beta-D-fucoside; Quillaic acid 3-O-beta-D-xylosyl-1,3-(beta-D-galactosyl-1,2)-beta-D-glucuronide-28-O-beta-D-xylosyl-1,3-beta-D-xylosyl-1,4-alpha-L-rhamnosyl-1,2-beta-D-fucoside; Quillaic acid 3-O-alpha-L-rhamnosyl-1,3-(beta-D-galactosyl-1,2)-beta-D-glucuronide-28-O-beta-D-xylosyl-1,3-beta-D-xylosyl-1,4-alpha-L-rhamnosyl-1,2-beta-D-fucoside; Quillaic acid 3-O-beta-D-xylosyl-1,3-(beta-D-galactosyl-1,2)-beta-D-glucuronide-28-O-beta-D-apiosyl-1,3-beta-D-xylosyl-1,4-alpha-L-rhamnosyl-1,2-beta-D-fucoside; Quillaic acid 3-O-alpha-L-rhamnosyl-1,3-(beta-D-galactosyl-1,2)-beta-D-glucuronide-28-O-beta-D-apiosyl-1,3-beta-D-xylosyl-1,4-alpha-L-rhamnosyl-1,2-beta-D-fucoside; Quillaic acid 3-O-beta-D-xylosyl-1,3-(beta-D-galactosyl-1,2)-beta-D-glucuronide 28-O-beta-D-apiosyl-1,3-beta-D-xylosyl-1,4-(beta-D-glucosyl-1,3)-alpha-L-rhamnosyl-1,2-(alpha-L-rhamnosyl-1,3)-4-O-acetyl-beta-D-fucoside

## Related pathways
- Glycolysis / Gluconeogenesis; Citrate cycle (TCA cycle); Cysteine and methionine metabolism; Phenylalanine, tyrosine and tryptophan biosynthesis; Terpenoid backbone biosynthesis
